# Photosynthesis > photophosphorylation > photosystem II > assembly > assembly factor (PAM68)

Organism: Carica papaya
Source: MapMan bin assignment (PLAZA 5.0)

Genes assigned to this bin (2):
- Cpa.g.sc24.23
- Cpa.g.sc107.120

Identifier: 1.1.1.3.14
Parent bin: Photosynthesis > photophosphorylation > photosystem II > assembly
